4 hydroxyphenylacetate catabolism in Erysipelothrix larvae LV19
Subsystem of EMBL GEMs Erysipelothrix larvae LV19, a genome-scale metabolic model of Erysipelothrix larvae LV19. It holds 7 reactions and 2 genes.
The model file names no subsystems; reactions are grouped by the subsystem or pathway that their identifiers have in BiGG, VMH, KEGG or MetaCyc, so a group may be only a fragment of its pathway.

- Flavin adenine dinucleotide reduced + O2 + 4-Hydroxyphenylacetate -> Flavin adenine dinucleotide oxidized + H2O + 3-4-Dihydroxyphenylacetate in the cytosol. 4 hydroxyphenylacetate 3 monooxygenase FADH2 (EC 1.14.14.9), no gene assigned.
- O2 + 3-4-Dihydroxyphenylacetate -> H+ + 2-Hydroxy-5-carboxymethylmuconate-Semialdehyde in the cytosol. 3 4 dihydroxyphenylacetate 2 3 dioxygenase (EC 1.13.11.15), no gene assigned.
- H2O + Nicotinamide adenine dinucleotide + 2-Hydroxy-5-carboxymethylmuconate-Semialdehyde -> 2 H+ + Nicotinamide adenine dinucleotide - reduced + 5-Carboxymethyl-2-hydroxymuconate in the cytosol. 4 carboxy 2 hydroxymuconate 6 semialdehyde dehydrogenase (EC 1.2.1.60), encoded by WP_067633281.1.
- 5-Carboxymethyl-2-hydroxymuconate -> 5-Carboxy-2-oxohept-3-enedioate in the cytosol. 5 carboxymethyl 2 hydroxymuconate delta isomerase (EC 5.3.3.10), no gene assigned.
- H+ + 5-Carboxy-2-oxohept-3-enedioate -> CO2 + 2-Hydroxyhepta-2-4-dienedioate in the cytosol. 5 carboxy 2 oxohept 3 enedioate decarboxylation, encoded by WP_067632914.1.
- H2O + 2-Hydroxyhepta-2-4-dienedioate -> 4-Hydroxy-2-ketopimelate in the cytosol. 2hh24dd hydratase, no gene assigned.
- 4-Hydroxy-2-ketopimelate -> Pyruvate + Succinic semialdehyde in the cytosol. 4h2kpi Lyase (EC 4.1.2.52), no gene assigned.